Receptor: cntnap1
Organism: Xenopus tropicalis

Ligands in cell-cell communication lists:
- nfasc: listed by ConnectomeDB2025; inferred from the human pair; PMID 31501903
- rtn4: listed by ConnectomeDB2025; inferred from the human pair; PMID 14592966